1206741.4 (emmamglass/ProbioticsAndWomensHealth): genome-scale metabolic model of Nocardia concava NBRC 100430
File 1206741.4.sbml in the GitHub repository emmamglass/ProbioticsAndWomensHealth.

The model has 1739 reactions, 1859 metabolites and 2595 genes. Metabolites by compartment: cytosol 1816, extracellular 43.
The model file names no subsystems; reactions are grouped by the subsystem or pathway that their identifiers have in BiGG, VMH, KEGG or MetaCyc, so a group may be only a fragment of its pathway.

Subsystems (reactions, genes):
- Reactions with no subsystem: 127, 317
- Purine metabolism: 92, 198
- Pyrimidine metabolism: 68, 84
- Porphyrin and chlorophyll metabolism: 49, 79
- Exchange and demand reactions: 44, 0
- Fatty acid biosynthesis: 43, 112
- Glycine, serine and threonine metabolism: 38, 79
- Arginine and proline metabolism: 38, 88
- Transport: 36, 0
- Cysteine and methionine metabolism: 35, 49
- Glycolysis / Gluconeogenesis: 31, 101
- Metabolism of xenobiotics by cytochrome P450: 30, 32
- Phenylalanine metabolism: 30, 105
- Fatty acid elongation: 26, 46
- Tyrosine metabolism: 25, 36
- Ubiquinone and other terpenoid-quinone biosynthesis: 25, 89
- Alanine, aspartate and glutamate metabolism: 24, 73
- Nicotinate and nicotinamide metabolism: 24, 41
- Valine, leucine and isoleucine degradation: 23, 98
- Pentose phosphate pathway: 22, 47
- Glycerophospholipid metabolism: 22, 34
- Galactose metabolism: 22, 34
- Fructose and mannose metabolism: 20, 32
- Starch and sucrose metabolism: 20, 39
- Tryptophan metabolism: 20, 40
- Histidine metabolism: 19, 34
- Benzoate degradation: 18, 90
- Pyruvate metabolism: 18, 64
- Glyoxylate and dicarboxylate metabolism: 18, 49
- Phenylalanine, tyrosine and tryptophan biosynthesis: 18, 33
- Amino sugar and nucleotide sugar metabolism: 18, 32
- Methane metabolism: 17, 46
- Valine, leucine and isoleucine biosynthesis: 17, 17
- Steroid hormone biosynthesis: 17, 18
- One carbon pool by folate: 16, 20
- Folate biosynthesis: 15, 24
- Biosynthesis of type II polyketide products: 15, 13
- Pentose and glucuronate interconversions: 14, 25
- Chlorocyclohexane and chlorobenzene degradation: 14, 29
- Terpenoid backbone biosynthesis: 14, 18
- Glutathione metabolism: 14, 21
- Citrate cycle (TCA cycle): 13, 33
- Drug metabolism - other enzymes: 13, 18
- Aminobenzoate degradation: 13, 36
- Pantothenate and CoA biosynthesis: 13, 22
- Sesquiterpenoid and triterpenoid biosynthesis: 13, 11
- Lysine biosynthesis: 12, 41
- Fatty Acid Degradation: 12, 101
- Sulfur metabolism: 12, 35
- Ascorbate and aldarate metabolism: 12, 22
- Carotenoid biosynthesis: 12, 7
- Glycerolipid metabolism: 11, 82
- Limonene and pinene degradation: 11, 50
- Thiamine metabolism: 11, 16
- Riboflavin metabolism: 11, 33
- Biosynthesis of 12-, 14- and 16-membered macrolides: 11, 6
- Vitamin B6 metabolism: 10, 13
- Butanoate metabolism: 10, 20
- beta-Alanine metabolism: 9, 58
- Streptomycin biosynthesis: 9, 24
- Propanoate metabolism: 9, 16
- Inositol phosphate metabolism: 9, 12
- Tetracycline biosynthesis: 9, 8
- Chloroalkane and chloroalkene degradation: 8, 33
- Drug metabolism - cytochrome P450: 8, 30
- Geraniol degradation: 8, 30
- Nitrogen metabolism: 8, 25
- Phenylpropanoid biosynthesis: 8, 18
- Caprolactam degradation: 7, 40
- Biosynthesis of type II polyketide backbone: 7, 12
- Steroid degradation: 7, 48
- Selenocompound metabolism: 7, 33
- Taurine and hypotaurine metabolism: 7, 10
- Biotin metabolism: 7, 21
- Arachidonic acid metabolism: 7, 9
- Xylene degradation: 7, 14
- Lipopolysaccharide biosynthesis: 7, 6
- Steroid biosynthesis: 7, 1
- Lysine degradation: 6, 19
- Primary bile acid biosynthesis: 6, 8
- alpha-Linolenic acid metabolism: 6, 10
- Clavulanic acid biosynthesis: 6, 5
- Cyanoamino acid metabolism: 6, 20
- Peptidoglycan biosynthesis: 6, 16
- Monoterpenoid biosynthesis: 6, 3
- Glucosinolate biosynthesis: 6, 1
- Naphthalene degradation: 5, 21
- Biosynthesis of unsaturated fatty acids: 5, 54
- Carbon fixation in photosynthetic organisms: 5, 8
- Polycyclic aromatic hydrocarbon degradation: 5, 9
- C5-Branched dibasic acid metabolism: 5, 8
- Styrene degradation: 5, 25
- Biosynthesis of ansamycins: 5, 6
- Penicillin and cephalosporin biosynthesis: 5, 10
- Nitrotoluene degradation: 4, 5
- Toluene degradation: 4, 11
- Butirosin and neomycin biosynthesis: 4, 9
- Sphingolipid metabolism: 4, 6
- Synthesis and degradation of ketone bodies: 4, 7
- Tropane, piperidine and pyridine alkaloid biosynthesis: 4, 3
- Retinol metabolism: 3, 19
- phytyl diphosphate biosynthesis: 3, 1
- fatty acid beta-oxidation II (peroxisome): 3, 39
- Phosphonate and phosphinate metabolism: 3, 4
- D-Alanine metabolism: 3, 6
- D-Glutamine and D-glutamate metabolism: 3, 8
- Carbon fixation pathways in prokaryotes: 3, 15
- Polyketide sugar unit biosynthesis: 3, 2
- Biosynthesis of vancomycin group antibiotics: 3, 3
- N-Glycan biosynthesis: 2, 6
- molybdenum cofactor biosynthesis: 2, 9
- Fluorobenzoate degradation: 2, 8
- Ether lipid metabolism: 2, 10
- D-Arginine and D-ornithine metabolism: 2, 5
- Aminoacyl-tRNA biosynthesis: 2, 4
- Atrazine degradation: 2, 1
- Bisphenol degradation: 2, 3
- unsaturated, even numbered fatty acid beta-oxidation: 1, 17
- terpentecin biosynthesis: 1, 1
- cyanate degradation: 1, 9
- pyruvate fermentation to acetate and lactate I: 1, 17
- Ethylbenzene degradation: 1, 7
- bile acid 7alpha-dehydroxylation: 1, 1
- Dioxin degradation: 1, 6
- acetyl-CoA fermentation to butanoate II: 1, 4
- glycerol degradation V: 1, 7
- beta-alanine biosynthesis II: 1, 7
- methanol oxidation to carbon dioxide: 1, 2
- superpathway of cytosolic glycolysis (plants), pyruvate dehydrogenase and TCA cycle: 1, 9
- Novobiocin biosynthesis: 1, 2
- Biosynthesis of siderophore group nonribosomal peptides: 1, 2
- base-degraded thiamine salvage: 1, 1
- trehalose degradation I (low osmolarity): 1, 1
- Lipoic acid metabolism: 1, 2
- phenazine-1-carboxylate biosynthesis: 1, 1
- superpathway of seleno-compound metabolism: 1, 5
- 4-hydroxyphenylacetate degradation: 1, 1
- citrate lyase activation: 1, 1
- Glycosphingolipid biosynthesis - ganglio series: 1, 1
- Puromycin biosynthesis: 1, 1
- enterobacterial common antigen biosynthesis: 1, 2
- patulin biosynthesis: 1, 1
- lactose degradation II: 1, 1
- L-lysine degradation VI: 1, 1
- ribose phosphorylation: 1, 1
- S-methyl-5'-thioadenosine degradation III: 1, 2
- sulfide oxidation III (persulfide dioxygenase): 1, 1
- rebeccamycin biosynthesis: 1, 1
- iron reduction and absorption: 1, 0
- type IV lipoteichoic acid biosynthesis (S. pneumoniae): 1, 0

Biomass reaction Biomass Reaction: 0.4 Protein biosynthesis + 0.15 RNA transcription + 0.05 DNA replication + 0.05 Lipid + 0.2 Cofactor Pool + 20 H2O + 20 ATP => Biomass + 20 ADP + 20 Phosphate